Organism: Mandrillus leucophaeus. Proteins placed by automatic annotation (unreviewed entries).

Member: leukotriene-A4 hydrolase (EC 3.3.2.6). Genes: ENSMLEG00000038868.1 (A0A2K5ZNC2)
  leukotriene A4 + H2O = leukotriene B4 [RHEA:22324]

Pathway: leukotriene B4 biosynthesis (lipid metabolism) in Mandrillus leucophaeus.
